Organism: Halorhodospira halophila SL1, genome GCF_000015585.1 (Gammaproteobacteria); 9 of 46 orthologous groups of one pathway present.

- Cmr4, CRISPR-Cas system type III CMR-effector complex subunit Cmr4, RAMP superfamily Cas7 group (COG1336): HHAL_RS03230 (WP_011813437.1, 304 aa)
- Cas2, CRISPR/Cas system-associated endoribonuclease Cas2 (COG1343): HHAL_RS03185 (WP_011813428.1, 104 aa), HHAL_RS03195 (WP_011813430.1, 93 aa)
- Cas10, CRISPR/Cas system-associated protein Cas10, large subunit of type III CRISPR-Cas systems, contains HD superfamily nuclease domain (COG1353): HHAL_RS03220 (WP_011813435.1, 977 aa)
- Cmr1, CRISPR-Cas system type III CMR-effector complex subunit Cmr1, RAMP superfamily Cas7 group (COG1367): HHAL_RS03215 (WP_041595028.1, 329 aa)
- Cas1, CRISPR-Cas system-associated integrase Cas1 (COG1518): HHAL_RS03180 (WP_011813427.1, 320 aa), HHAL_RS03190 (WP_011813429.1, 265 aa)
- Cmr6, CRISPR/Cas system CMR subunit Cmr6, Cas7 group, RAMP superfamily (COG1604): HHAL_RS03240 (WP_011813439.1, 403 aa)
- Cmr3, CRISPR-Cas system type III CMR-effector complex subunit Cmr3, RAMP superfamily Cas5 group (COG1769): HHAL_RS03225 (WP_011813436.1, 383 aa)
- Cmr5, CRISPR-Cas system type III CMR-effector complex small subunit Cmr5 (COG3337): HHAL_RS03235 (WP_011813438.1, 129 aa)
- Cas6a, CRISPR/Cas system endoribonuclease Cas6, RAMP superfamily (COG5551): HHAL_RS03245 (WP_011813440.1, 304 aa)
Not found in this genome: Cas3 (COG1203), Csm5 (COG1332), Csm3 (COG1337), Csm2 (COG1421), Cas4 (COG1468), Csx1 (COG1517), Csm4 (COG1567), Cas6 (COG1583), Cas5 (COG1688), Cas7 (COG1857), Cas3 (COG2254), Csa3 (COG3415), Cas9 (COG3513), Cas7 (COG3649), Csm6 (COG4006), Cas4 (COG4343), Cas10d (COG5930), Cas12a (COG5931), Cas3f (COG5932), Cas5f (COG5933), Cas6e (COG5934), Cas6f (COG5935), Cas7f (COG5936), Cas8a4 (COG5937), Cas8b1 (COG5938), Cas8b2 (COG5939), Cas8b3 (COG5940), Cas8c (COG5941), Cas8e (COG5942), Cas8f (COG5943), Cas8g1 (COG5944), Csb1gr7 (COG5945), Csb5gr5 (COG5946), Csc1gr5 (COG5947), Csc2gr7 (COG5948), Cse2gr11 (COG5949), Csx10gr5 (COG5950)

Pathway or system: CRISPR-Cas system.
